A KEGG organism pathway
Organism: Hippoglossus hippoglossus (Atlantic halibut) (Eukaryotes > Animals > Fishes > other Teleostei) (part 1 of 2)
Derived from the reference map by orthology, which does not show that the pathway is active here.

[Interactions and regulation (reference wiring, genes placed by orthology)]
- nrcama/117763604 [NRCAM] binds nrcama/117763604 [NRCAM].
- nrcama/117763604 [NRCAM] activates the complex of nrp2a/117755210 [NRP2] + plxna4 group (plxna4, plxna2, plxna3, 117761221 [PLXNA], 117761586 [PLXNA], 117764601 [PLXNA]), ank2a group (ank2a, ank2b, ank3a, 117752842 [ANK3]), ezra/ezrb and kcnq3.
- ank2a group binds sptbn5 group (sptbn5, sptbn4a, sptan1, sptbn2, 117763484 [SPTBN1_4_5], 117773272 [SPTBN1_4_5], 117776029 [SPTBN1_4_5]).
- ezra/ezrb binds actb2 group (actb2, actb1, 117768382 [ACTB_G1], 117768383 [ACTB_G1], 117768384 [ACTB_G1]).
- f11r.1 binds f11r.1.
- f11r.1 activates afdna/117755562 [AF6], rapgef6/rapgef2, the complex of 117754004 [PARD3]/117778717 [PARD3] + pard6a/pard6b/pard6gb + prkci and tjp1a/tjp1b/tjp2a.
- rapgef6/rapgef2 activates 117761319 [RAP1A]/117764251 [RAP1A]/117757053 [RAP1B].
- afdna/117755562 [AF6] activates 117761319 [RAP1A]/117764251 [RAP1A]/117757053 [RAP1B].
- nfasca/nfascb binds nrcama/117763604 [NRCAM].
- cntn1b/cntn2/117763606 [CNTN1] binds nrcama/117763604 [NRCAM].
- gldn binds nrcama/117763604 [NRCAM].
- ntn5 group (ntn5, ntn2, ntn1a, ntn1b) binds dcc/117772217 [DCC].
- dcc/117772217 [DCC] activates ptk2aa/117777069 [PTK2], nck1b, pak1 and plcg1/plcg2/117759796 [PLCG1].
- ptk2aa/117777069 [PTK2] activates fyna group (fyna, fynb, src, 117761119 [SRC]).
- fyna group activates rhoca group (rhoca, rhoab, 117761850 [RHOA], 117764033 [RHOA], 117764034 [RHOA], 117765171 [RHOA], 117765178 [RHOA]).
- plcg1/plcg2/117759796 [PLCG1] activates D-myo-Inositol 1,4,5-trisphosphate.
- pak1 activates cdc42l group (cdc42l, 117761075 [CDC42], 117764431 [CDC42], 117771066 [CDC42]) and 117752832 [RAC1]/117765705 [RAC1].
- nck1b activates cdc42l group and 117752832 [RAC1]/117765705 [RAC1].
- ntn5 group binds the complex of unc5db group (unc5db, unc5a, unc5c, unc5b, 117767516 [UNC5], 117771822 [UNC5]) + dcc/117772217 [DCC].
- The complex of unc5db group + dcc/117772217 [DCC] activates ptpn11b/ptpn11a.
- src/117761119 [SRC] activates the complex of unc5db group + dcc/117772217 [DCC] by phosphorylation.
- ptk2aa/117777069 [PTK2] activates the complex of unc5db group + dcc/117772217 [DCC] by phosphorylation.
- itga5 group (itga5, itgb3a, 117761661 [ITGA5], 117752371 [ITGB3]) binds f11r.1.
- itgb2/117759924 [ITGAL]/117771419 [ITGAL] binds f11r.1.
- jam2b group (jam2b, jam2a, jam3a, jam3b) binds jam2b/jam2a.
- jam2b/jam2a activates the complex of 117754004 [PARD3]/117778717 [PARD3] + pard6a/pard6b/pard6gb + prkci and tjp1a/tjp1b/tjp2a.
- itga4/itgb1a/117777730 [ITGB1] binds jam2b/jam2a.
- jam2b group binds jam3a/jam3b.
- jam3a/jam3b activates the complex of 117754004 [PARD3]/117778717 [PARD3] + pard6a/pard6b/pard6gb + prkci and tjp1a/tjp1b/tjp2a.
- vsig8b/vsig8a/cxadr binds jam3a/jam3b.
- itgb2 group (itgb2, 117752777 [ITGAM], 117752785 [ITGAM], 117752786 [ITGAM], 117752787 [ITGAM], 117752788 [ITGAM], 117752789 [ITGAM], 117752791 [ITGAM], 117752792 [ITGAM], 117752793 [ITGAM]) binds jam3a/jam3b.
- l1cama/117765111 [L1CAM] binds l1cama/117765111 [L1CAM].
- l1cama/117765111 [L1CAM] activates kdr, fgfr1a/fgfr1b, the complex of nrp1a/117778117 [NRP1] + plxna4 group, ank2a group, ezra/ezrb and map2/117775987 [MAP2].
- map2/117775987 [MAP2] binds tuba5 group (tuba5, tuba8l2, tubb6, tubb1, tubb4bl, tubb2b, tubb5, 117754691 [TUBA], 117754692 [TUBA], 117754694 [TUBA], 117755806 [TUBA], 117760632 [TUBA], 117764343 [TUBA], 117764657 [TUBA], 117764658 [TUBA], 117764659 [TUBA], 117771641 [TUBA], 117773997 [TUBA], 117774668 [TUBA], 117775575 [TUBA], 117777181 [TUBA], 117778878 [TUBA], 117756778 [TUBB], 117757427 [TUBB], 117757428 [TUBB], 117757429 [TUBB], 117768882 [TUBB], 117770964 [TUBB], 117778135 [TUBB]).
- cntn1b/cntn2/117763606 [CNTN1] binds l1cama/117765111 [L1CAM].
- gldn binds nfasca/nfascb.
- nfasca/nfascb activates ank2a group, ezra/ezrb and scn8ab/scn8aa.
- slit1a/slit2/117760398 [SLIT1] binds robo1 group (robo1, robo2, 117774476 [ROBO1], 117768142 [ROBO2], 117774477 [ROBO2]).
- robo1 group activates srgap3 group (srgap3, srgap2, srgap1a, arhgap4b, 117757010 [SRGAP], 117761940 [SRGAP]) and abl1.
- robo1 group inhibits akt1 group (akt1, akt3b, akt2, akt3a, 117774515 [AKT]).
- abl1 inhibits ctnnb1/117770355 [CTNNB1] by phosphorylation.
- ctnnb1/117770355 [CTNNB1] binds cdh2.
- srgap3 group inhibits cdc42l group and rhoca group.
- akt1 group inhibits gsk3ba by phosphorylation.
- gsk3ba inhibits ctnnb1/117770355 [CTNNB1] by phosphorylation.
- robo3 activates robo1 group.
- itgb2 binds jam3a/jam3b.
- itga5 group binds jam3a/jam3b.
- igsf5b/igsf5a binds igsf5b/igsf5a.
- igsf5b/igsf5a activates magi1b/117764102 [AIP3].
- jam3a/jam3b binds vsig8b/vsig8a/cxadr.
- vsig8b/vsig8a/cxadr activates tjp1a/tjp1b, si:dkey-92j12.5/117779379 [MPDZ], magi1b/117764102 [AIP3] and rapgef6.
- magi1b/117764102 [AIP3] activates 117761319 [RAP1A]/117764251 [RAP1A]/117757053 [RAP1B].
- rapgef6 activates 117761319 [RAP1A]/117764251 [RAP1A]/117757053 [RAP1B].
- vsig8b/vsig8a/cxadr binds vsig8b/vsig8a/cxadr.
- nrcama/117763604 [NRCAM] binds nfasca/nfascb.
- The complex of cntnap1 + cntn1b/117763606 [CNTN1] binds nfasca/nfascb.
- slit2 binds robo2/117768142 [ROBO2]/117774477 [ROBO2].
- robo2/117768142 [ROBO2]/117774477 [ROBO2] inhibits nck1b.
- robo2/117768142 [ROBO2]/117774477 [ROBO2] activates srgap3 group.
- srgap3 group inhibits the complex of myh11a group (myh11a, 117761540 [MYH9s], 117761854 [MYH9s], 117765759 [MYH9s], 117766211 [MYH9s]) + myl12.1 group (myl12.1, myl12.2, myl9b, myl6, zgc:153867).
- nck1b activates the complex of waslb/wasla + pak4 group (pak4, pak1, pak2b, pak5, 117756618 [PAK6], 117758735 [PAK6], 117756654 [PAK2], 117773914 [PAK3]).
- The complex of waslb/wasla + pak4 group activates actb2 group.
- nphs1 activates nck1b.
- esamb/esama binds esamb/esama.
- esamb/esama activates magi1b/117764102 [AIP3].
- clmpb/117774944 [ASAM] binds clmpb/117774944 [ASAM].
- clmpb/117774944 [ASAM] activates tjp1a/tjp1b.
- cntn1b/117763606 [CNTN1] binds cntn1b/117763606 [CNTN1].
- cntn1b/117763606 [CNTN1] activates epb41l3a group (epb41l3a, epb41l2, epb41l3b, 117761318 [EPB41L1_2_3], si:dkey-178k16.1) and fyna/fynb.
- epb41l3a group binds sptan1/sptbn2.
- nfasca/nfascb binds cntn1b/117763606 [CNTN1].
- l1cama/117765111 [L1CAM] binds cntn1b/117763606 [CNTN1].
- nrcama/117763604 [NRCAM] binds cntn1b/117763606 [CNTN1].
- ptprz1b/ptprz1a binds cntn1b/117763606 [CNTN1].
- cntn2 binds cntn2.
- cntn2 activates epb41l3a group, kcna1b group (kcna1b, kcna2b, kcna4, 117763464 [KCNA1], 117761591 [KCNA2], 117757277 [KCNA6]) and lyn.
- cntnap1 activates cntn1b/117763606 [CNTN1].
- slit2 binds the complex of robo1/117774476 [ROBO1] + robo4.
- The complex of robo1/117774476 [ROBO1] + robo4 activates unc5db group, cdc42l group, 117761186 [PXN]/117767409 [PXN] and git1.
- unc5db group inhibits kdr.
- git1 inhibits arf6b/arf6a.
- arf6b/arf6a activates 117752832 [RAC1]/117765705 [RAC1].
- 117761186 [PXN]/117767409 [PXN] inhibits arf6b/arf6a.
- cdc42l group activates baiap2b/baiap2a/zgc:158689.
- baiap2b/baiap2a/zgc:158689 indirectly activates actb2 group.
- slit3 binds the complex of robo1/117774476 [ROBO1] + robo4.
- ptprdb group (ptprdb, ptprfa, ptprsa, 117751967 [PTPRD], 117778858 [PTPRF], 117778755 [PTPRS]) binds ptprdb group.
- ptprdb group activates ppfia2 group (ppfia2, ppfia4, ppfia3, ppfia1, 117753329 [PPFIA]), the complex of caskin1 group (caskin1, 117752527 [CASKIN], si:dkeyp-9d4.3, 117766007 [CASKIN]) + caska/117772531 [CASK] and triob/117770228 [TRIO].
- ppfia2 group activates rims1b/117775846 [RIMS1], git1 and grip1.
- triob/117770228 [TRIO] activates rhoca group and 117752832 [RAC1]/117765705 [RAC1].
- lrfn5a/lrfn5b binds ptprdb group.
- lrrc4bb/lrrc4ba binds ptprdb group.
- lrrc4cb/lrrc4ca binds ptprfa/117778858 [PTPRF].
- ncam1b group (ncam1b, ncam1a, 117776771 [NCAM], 117777515 [NCAM], 117777516 [NCAM]) binds cntn2.
- l1cama/117765111 [L1CAM] binds cntn2.
- nrcama/117763604 [NRCAM] binds cntn2.
- appb/appa binds cntn2.
- ptprz1b/ptprz1a binds cntn2.
- cntnap2a/cntnap2b activates cntn2.
- nphs1 binds nphs1 and kirrel1a group (kirrel1a, kirrel3b, kirrel2, kirrel1b).
- kirrel1a group activates cd2ap, tjp1a/tjp1b, nck1b/nck2a, the complex of 117754004 [PARD3]/117778717 [PARD3] + pard6a/pard6b/pard6gb + prkci and caska/117772531 [CASK].
- nck1b/nck2a indirectly activates waslb/wasla.
- waslb/wasla indirectly activates arpc5b group (arpc5b, arpc4, arpc3, arpc1a, actr3b, arpc2, 117777977 [ARPC5], 117762302 [ARPC4], zgc:86896, 117766060 [ARPC1A_B], 117755046 [ACTR3], 117774737 [ACTR3], 117775342 [ACTR2], zgc:101810).
- arpc5b group activates actb2 group.
- tjp1a/tjp1b indirectly activates magi1b/117764102 [AIP3].
- magi1b/117764102 [AIP3] activates actb2 group.
- cd2ap indirectly activates nphs2.
- nphs2 activates trpc6b/trpc6a and actb2 group.
- nphs1 activates cd2ap, tjp1a/tjp1b, nck1b/nck2a and the complex of 117754004 [PARD3]/117778717 [PARD3] + pard6a/pard6b/pard6gb + prkci.
- kirrel1a group binds nphs1 and kirrel1a group.
- ntrk3b/117762750 [NTRK3] binds ptprsa/117778755 [PTPRS].
- ptprsa/117778755 [PTPRS] activates ctnnb1/117770355 [CTNNB1] by dephosphorylation.
- slitrk5b group (slitrk5b, slitrk5, slitrk6, slitrk2, 117777235 [SLITRK1]) binds ptprsa/117778755 [PTPRS].
- il1rapl1a/il1rapl2/117772600 [IL1RAPL] binds ptprdb/117751967 [PTPRD].
- ptprdb/117751967 [PTPRD] activates mtss2b group (mtss2b, mtss1, mtss1la, 117771043 [MTSS1], 117776705 [MTSS1]).
- 117772455 [IL1RAP] binds ptprdb/117751967 [PTPRD].
- nlgn1 group (nlgn1, nlgn3b, nlgn2b, nlgn4xa, nlgn2a, 117755035 [NLGN], 117768974 [NLGN]) binds ptprdb/117751967 [PTPRD].
- mpz binds mpz.
- mpz activates pmp22b/pmp22a and mbpa/117776316 [MBP]/117776318 [MBP].
- rhoab group (rhoca, rhoab, 117761850 [RHOA], 117764033 [RHOA], 117764034 [RHOA], 117765171 [RHOA], 117765178 [RHOA], 117752832 [RAC1], 117765705 [RAC1]) indirectly activates ptk2aa/117777069 [PTK2], bcar1, 117761186 [PXN]/117767409 [PXN] and mylk4b group (mylk4b, mylk5, mylk4a, 117752856 [MYLK], 117754929 [MYLK]).
- rhoab group activates ezra group (ezra, ezrb, 117769647 [MSN], 117774317 [MSN], 117754610 [RDX], 117776465 [RDX]) and actn1/actn4.
- actn1/actn4 binds actb2 group.
- ezra group binds actb2 group.
- prkcaa group (prkcaa, prkcg, si:ch73-374l24.1, 117764914 [PRKCB], 117765891 [PRKCB]) indirectly activates mapk11 group (mapk11, mapk12b, mapk14b, mapk12a, mapk13, mapk14a, zgc:171775), mapk8b group (mapk8b, mapk9, mapk10, mapk8a) and mapk3/mapk1.
- slitrk3a group (slitrk3a, slitrk2, 117777235 [SLITRK1], 117756370 [SLITRK3]) binds ptprdb/117751967 [PTPRD].
- nectin3a/nectin3b/117776798 [NECTIN2] binds 117776798 [NECTIN2].
- 117776798 [NECTIN2] activates afdna/117755562 [AF6].
- afdna/117755562 [AF6] activates lmo7a, ssx2ipa/117759916 [SSX2IP]/si:ch211-286b5.4, actn1/actn4, 117775031 [SORBS1], 117752637 [VCL]/117775963 [VCL] and cdc42l group.
- ssx2ipa/117759916 [SSX2IP]/si:ch211-286b5.4 activates actb2 group.
- lmo7a activates actb2 group.
- actn1/actn4 activates actb2 group.
- cdc42l group indirectly activates iqgap1.
- 117761319 [RAP1A]/117764251 [RAP1A]/117757053 [RAP1B] indirectly activates iqgap1.
- 117775031 [SORBS1] activates actb2 group.
- 117752637 [VCL]/117775963 [VCL] activates actb2 group.
- cd226 binds 117776798 [NECTIN2].
- nectin3a group (nectin3a, nectin3b, nectin4b, nectin4a, 117776798 [NECTIN2]) binds nectin3a/nectin3b.
- nectin3a/nectin3b activates afdna/117755562 [AF6].
- nectin4b/nectin4a binds nectin4b/nectin4a.
- nectin4b/nectin4a activates afdna/117755562 [AF6].
- cadm4 group (cadm4, cadm1b, cadm1a, cadm2b, cadm2a, cadm3) binds cadm3.
- cadm3 activates caska/117772531 [CASK], mpp7a group (mpp7a, mpp3a, pals2b, pals2a, 117752440 [MPP3], 117778740 [MPP3]) and epb41l3a group.
- mpp7a group indirectly activates actb2 group.
- caska/117772531 [CASK] indirectly activates actb2 group.
- epb41l3a group indirectly activates actb2 group.
- cadm1b group (cadm1b, cadm1a, cadm2b, cadm2a, nectin3a, nectin3b, cadm3) binds cadm1b/cadm1a.
- cadm1b/cadm1a activates caska/117772531 [CASK], mpp7a group and epb41l3a group.
- si:cabz01074946.1 binds si:cabz01074946.1.
- si:cabz01074946.1 activates 117769290 [SH2D1A]/117778302 [SH2D1A], si:ch73-264p11.1, ptpn6/ptpn11b/ptpn11a, inpp5d and 117755089 [CSK]/117762881 [CSK].
- 117769290 [SH2D1A]/117778302 [SH2D1A] activates fyna/fynb/lck.
- fyna/fynb/lck activates prkcq and inpp5d by phosphorylation.
- inpp5d indirectly activates dok1b/117766734 [DOK1]/117768563 [DOK2].
- dok1b/117766734 [DOK1]/117768563 [DOK2] indirectly activates 117767784 [RASA1].
- si:ch73-264p11.1 activates fyna/fynb.
- fyna/fynb activates plcg1/plcg2/117759796 [PLCG1] by phosphorylation.
- plcg1/plcg2/117759796 [PLCG1] indirectly activates Calcium cation.
- plcg1/plcg2/117759796 [PLCG1] indirectly activates mapk3/mapk1.
- 117774135 [CRTAM] binds cadm1b/cadm1a.
- 117776798 [NECTIN2] binds cd226.
- cd226 activates the complex of itgb2/117759924 [ITGAL]/117771419 [ITGAL] + fyna/fynb and grb2b.
- grb2b activates lcp2a.
- grb2b indirectly activates pik3r3b group (pik3r3b, pik3r1, pik3r2, pik3cd, pik3cb, 117760625 [PIK3R1_2_3], 117768381 [PIK3R1_2_3], 117778159 [PIK3R1_2_3], 117760503 [PIK3CA_B_D], 117778034 [PIK3CA_B_D], zgc:158659).
- pik3r3b group indirectly activates akt1 group.
- akt1 group inhibits foxo1a/117774873 [FOXO1] by phosphorylation.
- lcp2a indirectly activates vav3a group (vav3a, vav2, 117770274 [VAV], 117778351 [VAV]).
- vav3a group indirectly activates plcg1/plcg2/117759796 [PLCG1].
- grb2b activates inpp5d.
- inpp5d indirectly inhibits map2k1/map2k2a, pik3r3b group and traf6.
- 117773208 [CD86] binds si:dkey-1h24.6.
- si:dkey-1h24.6 activates pik3r3b group and grb2b.
- pik3r3b group indirectly activates pdpk1b.
- pdpk1b indirectly activates akt1 group.

[Genes]
- 117752856: myosin light chain kinase, smooth muscle-like isoform X1 [K00907; EC 2.7.11.18]
- 117754929: myosin light chain kinase, smooth muscle-like [K00907; EC 2.7.11.18]
- mylk4b (117760149): LOW QUALITY PROTEIN: myosin light chain kinase family member 4 [K00907; EC 2.7.11.18]
- mylk5 (117766548): myosin light chain kinase, smooth muscle isoform X1 [K00907; EC 2.7.11.18]
- mylk4a (117778656): myosin light chain kinase 2, skeletal/cardiac muscle isoform X1 [K00907; EC 2.7.11.18]
- 117760503: phosphatidylinositol 4,5-bisphosphate 3-kinase catalytic subunit alpha isoform-like [K00922; EC 2.7.1.153]
- pik3cd (117764692): phosphatidylinositol 4,5-bisphosphate 3-kinase catalytic subunit delta isoform isoform X1 [K00922; EC 2.7.1.153]
- pik3cb (117772752): phosphatidylinositol 4,5-bisphosphate 3-kinase catalytic subunit beta isoform [K00922; EC 2.7.1.153]
- 117778034: phosphatidylinositol 4,5-bisphosphate 3-kinase catalytic subunit alpha isoform [K00922; EC 2.7.1.153]
- zgc:158659 (117779227): phosphatidylinositol 4,5-bisphosphate 3-kinase catalytic subunit alpha isoform [K00922; EC 2.7.1.153]
- 117759796: 1-phosphatidylinositol 4,5-bisphosphate phosphodiesterase gamma-1-like isoform X1 [K01116; EC 3.1.4.11]
- plcg1 (117764528): 1-phosphatidylinositol 4,5-bisphosphate phosphodiesterase gamma-1 [K01116; EC 3.1.4.11]
- 117770355: catenin beta 1 [K02105]
- ctnnb1 (117777514): catenin beta-1 [K02105]
- pik3r3b (117760130): phosphoinositide-3-kinase, regulatory subunit 3b (gamma) isoform X1 [K02649]
- 117760625: phosphoinositide-3-kinase regulatory subunit alpha/beta/delta [K02649]
- 117768381: phosphoinositide-3-kinase regulatory subunit alpha/beta/delta [K02649]
- pik3r1 (117771255): phosphatidylinositol 3-kinase regulatory subunit alpha [K02649]
- pik3r2 (117777997): phosphatidylinositol 3-kinase regulatory subunit beta [K02649]
- 117778159: phosphoinositide-3-kinase regulatory subunit alpha/beta/delta [K02649]
- si:ch73-374l24.1 (117765921): LOW QUALITY PROTEIN: protein kinase C alpha type [K02677; EC 2.7.11.13]
- prkcaa (117765927): protein kinase C, alpha, a isoform X1 [K02677; EC 2.7.11.13]
- gsk3ba (117755469): glycogen synthase kinase-3 beta isoform X1 [K03083; EC 2.7.11.26]
- inpp5d (117760186): phosphatidylinositol 3,4,5-trisphosphate 5-phosphatase 1 [K03084; EC 3.1.3.86]
- traf6 (117754467): TNF receptor-associated factor 6 [K03175; EC 2.3.2.27]
- fga (117751849): fibrinogen alpha chain [K03903]
- fgb (117779109): fibrinogen beta chain [K03904]
- fgg (117760261): fibrinogen gamma chain [K03905]
- 117754004: partitioning defective protein 3 [K04237]
- 117778717: partitioning defective protein 3 [K04237]
- 117767784: Ras GTPase-activating protein 1 [K04352]
- 117761319: Ras-related protein Rap-1A [K04353]
- 117764251: Ras-related protein Rap-1A [K04353]
- fgfr1a (117767647): fibroblast growth factor receptor 1-A isoform X1 [K04362; EC 2.7.10.1]
- fgfr1b (117771314): fibroblast growth factor receptor 1b [K04362; EC 2.7.10.1]
- grb2b (117766449): growth factor receptor-bound protein 2b isoform X1 [K04364]
- map2k1 (117763104): dual specificity mitogen-activated protein kinase kinase 1 isoform X1 [K04368; EC 2.7.12.2]
- map2k2a (117759678): dual specificity mitogen-activated protein kinase kinase 2a [K04369; EC 2.7.12.2]
- mapk3 (117766747): mitogen-activated protein kinase 3 [K04371; EC 2.7.11.24]
- mapk1 (117767997): mitogen-activated protein kinase 1 [K04371; EC 2.7.11.24]
- 117752832: ras-related C3 botulinum toxin substrate 1-like [K04392]
- 117765705: ras-related C3 botulinum toxin substrate 1 [K04392]
- 117761075: cell division control protein 42 homolog isoform X1 [K04393]
- 117764431: cell division control protein 42 homolog isoform X1 [K04393]
- 117771066: cell division control protein 42 homolog [K04393]
- cdc42l (117776839): cell division cycle 42, like [K04393]
- pak1 (117773302): serine/threonine-protein kinase PAK 1 isoform X1 [K04409; EC 2.7.11.1]
- 117756654: serine/threonine-protein kinase PAK 2-like isoform X1 [K04410; EC 2.7.11.1]
- pak2b (117759701): serine/threonine-protein kinase PAK 2b [K04410; EC 2.7.11.1]
- mapk8b (117752542): mitogen-activated protein kinase 8 isoform X1 [K04440; EC 2.7.11.24]
- mapk9 (117769257): mitogen-activated protein kinase 9 [K04440; EC 2.7.11.24]
- mapk10 (117772227): mitogen-activated protein kinase 10 isoform X1 [K04440; EC 2.7.11.24]
- mapk8a (117775780): mitogen-activated protein kinase 8 isoform X1 [K04440; EC 2.7.11.24]
- mapk11 (117757226): mitogen-activated protein kinase 11 [K04441; EC 2.7.11.24]
- mapk12b (117757227): mitogen-activated protein kinase 12b [K04441; EC 2.7.11.24]
- mapk14b (117761402): mitogen-activated protein kinase 14B [K04441; EC 2.7.11.24]
- mapk12a (117763532): mitogen-activated protein kinase 12 [K04441; EC 2.7.11.24]
- mapk13 (117764155): mitogen-activated protein kinase 13 [K04441; EC 2.7.11.24]
- mapk14a (117764159): mitogen-activated protein kinase 14A isoform X1 [K04441; EC 2.7.11.24]
- zgc:171775 (117764912): STKc_p38 domain-containing protein isoform X1 [K04441; EC 2.7.11.24]
- akt1 (117755641): RAC-alpha serine/threonine-protein kinase [K04456; EC 2.7.11.1]
- akt3b (117764087): RAC-gamma serine/threonine-protein kinase [K04456; EC 2.7.11.1]
- akt2 (117772327): RAC-beta serine/threonine-protein kinase [K04456; EC 2.7.11.1]
- 117774515: RAC-beta serine/threonine-protein kinase-like isoform X1 [K04456; EC 2.7.11.1]
- akt3a (117775231): RAC-gamma serine/threonine-protein kinase [K04456; EC 2.7.11.1]
- rhoca (117761652): ras homolog family member Ca [K04513]
- 117761850: rho-related GTP-binding protein RhoA-B [K04513]
- 117764033: rho-related GTP-binding protein RhoA-D [K04513]
- 117764034: rho-related GTP-binding protein RhoA-C-like [K04513]
- 117765171: rho-related GTP-binding protein RhoA-C [K04513]
- 117765178: ras-like GTP-binding protein O-RHO [K04513]
- rhoab (117765316): rho-related GTP-binding protein RhoA-B [K04513]
- appb (117755417): amyloid beta (A4) precursor protein b isoform X1 [K04520]
- appa (117776814): amyloid beta (A4) precursor protein a isoform X1 [K04520]
- 117772455: interleukin 1 receptor accessory protein [K04723]
- scn8ab (117761890): voltage-gated sodium channel type VIII alpha [K04840]
- scn8aa (117764922): voltage-gated sodium channel type VIII alpha [K04840]
- kcna1b (117757276): potassium voltage-gated channel Shaker-related subfamily A member 1 [K04874]
- 117763464: potassium voltage-gated channel Shaker-related subfamily A member 1 [K04874]
- 117761591: potassium voltage-gated channel Shaker-related subfamily A member 2 [K04875]
- kcna2b (117764009): potassium voltage-gated channel Shaker-related subfamily A member 2 [K04875]
- kcna4 (117757009): potassium voltage-gated channel Shaker-related subfamily A member 4 [K04877]
- 117757277: shaker-related potassium channel tsha2-like [K04879]
- kcnq3 (117778526): potassium voltage-gated channel KQT-like subfamily member 3 [K04928]
- trpc6b (117773360): transient receptor potential cation channel subfamily C member 6 [K04969]
- trpc6a (117774162): transient receptor potential cation channel subfamily C member 6 [K04969]
- kdr (117759682): vascular endothelial growth factor receptor 2 isoform X1 [K05098; EC 2.7.10.1]
- ntrk3b (117753535): NT-3 growth factor receptor isoform X1 [K05101; EC 2.7.10.1]
- 117762750: NT-3 growth factor receptor-like [K05101; EC 2.7.10.1]
- il1rapl1a (117754832): interleukin 1 receptor accessory protein-like [K05170]
- il1rapl2 (117768943): interleukin 1 receptor accessory protein-like [K05170]
- 117772600: interleukin 1 receptor accessory protein-like [K05170]
- 117773208: uncharacterized protein LOC117773208 [K05413]

This pathway is IgSF CAM signaling - Hippoglossus hippoglossus (Atlantic halibut).
KEGG pathway hhip04517
